Organism: Maribellus comscasis WC007, genome GCF_009762775.1 (Bacteroidota); 12 of 21 orthologous groups of one pathway present.

- SUI1, Translation initiation factor 1 (eIF-1/SUI1) (COG0023): GM418_RS24395 (WP_158869807.1, 114 aa)
- TufA, Translation elongation factor EF-Tu, a GTPase (COG0050): GM418_RS05295 (WP_158863882.1, 395 aa)
- Pth, Peptidyl-tRNA hydrolase (COG0193; EC 3.1.1.29): GM418_RS01335 (WP_158862410.1, 188 aa)
- PrfA, Protein chain release factor RF1 (COG0216): GM418_RS08140 (WP_158864948.1, 361 aa)
- Efp, Translation elongation factor P (EF-P)/translation initiation factor 5A (eIF-5A) (COG0231): GM418_RS09855 (WP_158865585.1, 189 aa)
- Tsf, Translation elongation factor EF-Ts (COG0264): GM418_RS07650 (WP_158864767.1, 275 aa)
- InfC, Translation initiation factor IF-3 (COG0290): GM418_RS25690 (WP_158872886.1, 185 aa)
- InfA, Translation initiation factor IF-1 (COG0361): GM418_RS03860 (WP_158863328.1, 73 aa)
- FusA, Translation elongation factor EF-G, a GTPase (COG0480): GM418_RS03980 (WP_158863374.1, 704 aa), GM418_RS18825 (WP_158868790.1, 717 aa)
- InfB, Translation initiation factor IF-2, a GTPase (COG0532): GM418_RS07710 (WP_158864789.1, 997 aa)
- PrfB, Protein chain release factor PrfB (COG1186): GM418_RS00995 (WP_158862287.1, 138 aa), GM418_RS14400 (WP_158867475.1, 362 aa)
- PrfC, Peptide chain release factor RF-3 (COG4108): GM418_RS26720 (WP_158870675.1, 524 aa)
Not found in this genome: SUI2 (COG1093), GCD2 (COG1184), eRF1 (COG1503), GCD7 (COG1601), TIF6 (COG1976), EFB1 (COG2092), SelB (COG3276), TEF1 (COG5256), GCD11 (COG5257)

Pathway or system: Translation factors.
